Cell Envelope Biosynthesis in Planococcus rifietoensis M8
Subsystem of EMBL GEMs Planococcus rifietoensis M8, a genome-scale metabolic model of Planococcus rifietoensis M8. It holds 53 reactions and 33 genes.
The model file names no subsystems; reactions are grouped by the subsystem or pathway that their identifiers have in BiGG, VMH, KEGG or MetaCyc, so a group may be only a fragment of its pathway.

reaction | equation | compartment | EC | gene rule | PMID
3HAD120: 3-hydroxyacyl-[acyl-carrier-protein] dehydratase (n-C12:0) | (R)-3-Hydroxydodecanoyl-[acyl-carrier protein] → H2O + Trans-Dodec-2-enoyl-[acyl-carrier protein] | cytosol | 4.2.1.59 | - | -
EAR120x: Enoyl-[acyl-carrier-protein] reductase (NADH) (n-C12:0) | H+ + NADH + Trans-Dodec-2-enoyl-[acyl-carrier protein] → Dodecanoyl-ACP (n-C12:0ACP) + NAD+ | cytosol | 2.3.1.- | WP_058383464.1 | -
3OAS140: 3-oxoacyl-[acyl-carrier-protein] synthase (n-C14:0) | Dodecanoyl-ACP (n-C12:0ACP) + H+ + Malonyl-[acyl-carrier protein] → 3-Oxotetradecanoyl-[acyl-carrier protein] + Acyl carrier protein + CO2 | cytosol | 2.3.1.86 | - | -
3OAR140: 3-oxoacyl-[acyl-carrier-protein] reductase (n-C14:0) | 3-Oxotetradecanoyl-[acyl-carrier protein] + H+ + NADPH ⇌ (R)-3-Hydroxytetradecanoyl-[acyl-carrier protein] + NADP+ | cytosol | 2.3.1.86 | WP_058380600.1 or WP_058381494.1 or WP_058381495.1 or WP_058381556.1 or WP_058382796.1 or WP_083509142.1 | -
3HAD140: 3-hydroxyacyl-[acyl-carrier-protein] dehydratase (n-C14:0) | (R)-3-Hydroxytetradecanoyl-[acyl-carrier protein] → H2O + Trans-Tetradec-2-enoyl-[acyl-carrier protein] | cytosol | 4.2.1.59 | - | -
EAR140x: Enoyl-[acyl-carrier-protein] reductase (NADH) (n-C14:0) | H+ + NADH + Trans-Tetradec-2-enoyl-[acyl-carrier protein] → Myristoyl-ACP (n-C14:0ACP) + NAD+ | cytosol | 2.3.1.- | WP_058383464.1 | -
AACPS3: Acyl-[acyl-carrier-protein] synthetase  (n-C16:0) | Acyl carrier protein + ATP + Hexadecanoate (n-C16:0) → AMP + Palmitoyl-ACP (n-C16:0ACP) + Diphosphate | cytosol | 6.2.1.20 | - | -
AACPS4: Acyl-[acyl-carrier-protein] synthetase  (n-C16:1) | Acyl carrier protein + ATP + Hexadecenoate (n-C16:1) → AMP + Cis-hexadec-9-enoyl-[acyl-carrier protein] (n-C16:1) + Diphosphate | cytosol | - | - | -
AACPS5: Acyl-[acyl-carrier-protein] synthetase  (n-C18:1) | Acyl carrier protein + ATP + Octadecenoate (n-C18:1) → AMP + Cis-octadec-11-enoyl-[acyl-carrier protein] (n-C18:1) + Diphosphate | cytosol | - | - | -
AACPS6: Acyl-[acyl-carrier-protein] synthetase  (n-C18:0) | Acyl carrier protein + ATP + Octadecanoate (n-C18:0) → AMP + Octadecanoyl-ACP (n-C18:0ACP) + Diphosphate | cytosol | 6.2.1.20 | - | -
AACPS7: Acyl-[acyl-carrier-protein] synthetase  (n-C12:0) | Acyl carrier protein + ATP + Dodecanoate (n-C12:0) → AMP + Dodecanoyl-ACP (n-C12:0ACP) + Diphosphate | cytosol | 6.2.1. | - | -
ALAALAr: D-alanine-D-alanine ligase (reversible) | 2 D-Alanine + ATP ⇌ ADP + D-Alanyl-D-alanine + H+ + Phosphate | cytosol | 6.3.2.4 | WP_058381784.1 | -
UGMDDS: UDP-N-acetylmuramoyl-L-alanyl-D-glutamyl-meso-2,6-diaminopimeloyl-D-alanyl-D-alanine synthetase | D-Alanyl-D-alanine + ATP + UDP-N-acetylmuramoyl-L-alanyl-D-gamma-glutamyl-meso-2,6-diaminopimelate → ADP + H+ + Phosphate + UDP-N-acetylmuramoyl-L-alanyl-D-glutamyl-meso-2,6-diaminopimeloyl-D-alanyl-D-alanine | cytosol | 6.3.2.10 | WP_058381783.1 | -
PAPPT3: Phospho-N-acetylmuramoyl-pentapeptide-transferase (meso-2,6-diaminopimelate) | Undecaprenyl phosphate + UDP-N-acetylmuramoyl-L-alanyl-D-glutamyl-meso-2,6-diaminopimeloyl-D-alanyl-D-alanine → Undecaprenyl-diphospho-N-acetylmuramoyl-L-alanyl-D-glutamyl-meso-2,6-diaminopimeloyl-D-alanyl-D-alanine + UMP | cytosol | 2.7.8.13 | WP_058383509.1 | -
UAGPT3: UDP-N-acetylglucosamine-N-acetylmuramyl-(pentapeptide)pyrophosphoryl-undecaprenol N-acetylglucosamine transferase | UDP-N-acetyl-D-glucosamine + Undecaprenyl-diphospho-N-acetylmuramoyl-L-alanyl-D-glutamyl-meso-2,6-diaminopimeloyl-D-alanyl-D-alanine → H+ + Undecaprenyl-diphospho-N-acetylmuramoyl-(N-acetylglucosamine)-L-ala-D-glu-meso-2,6-diaminopimeloyl-D-ala-D-ala + UDP | cytosol | 2.4.1.227 | WP_058380649.1 | -
UAAGMDt: PBP substrate translocator | Undecaprenyl-diphospho-N-acetylmuramoyl-(N-acetylglucosamine)-L-ala-D-glu-meso-2,6-diaminopimeloyl-D-ala-D-ala [cytosol] ⇌ Undecaprenyl-diphospho-N-acetylmuramoyl-(N-acetylglucosamine)-L-ala-D-glu-meso-2,6-diaminopimeloyl-D-ala-D-ala [extracellular space] | several | - | WP_058383512.1 | -
MPTG2ex: Murein polymerizing transglycosylase 2 (three linked units) | Two linked disacharide pentapeptide murein units (uncrosslinked, middle of chain) + Undecaprenyl-diphospho-N-acetylmuramoyl-(N-acetylglucosamine)-L-ala-D-glu-meso-2,6-diaminopimeloyl-D-ala-D-ala → H+ + Three linked disacharide pentapeptide murein units (uncrosslinked, middle of chain) + Undecaprenyl diphosphate | extracellular space | - | WP_058381117.1 | -
MCTP2Aex: Murein crosslinking transpeptidase 1A:(A2pm->D-ala) (periplasm) | Three linked disacharide pentapeptide murein units (uncrosslinked, middle of chain) → 2 D-Alanine + Three disacharide linked murein units (pentapeptide crosslinked tetrapeptide (A2pm->D-ala) tetrapeptide corsslinked tetrapeptide (A2pm->D-ala)) (middle of chain) | extracellular space | - | WP_058381117.1 | -
MDDCP2ex: Murein D,D-carboxypeptidase (murein5px4px4p) (periplasm) | H2O + Three disacharide linked murein units (pentapeptide crosslinked tetrapeptide (A2pm->D-ala) tetrapeptide corsslinked tetrapeptide (A2pm->D-ala)) (middle of chain) → D-Alanine + Three disacharide linked murein units (tetrapeptide crosslinked tetrapeptide (A2pm->D-ala) & tetrapeptide corsslinked tetrapeptide (A2pm->D-ala)) (middle of chain) | extracellular space | 3.4.16.4 | WP_083509251.1 | -
MPTGex: Murein polymerizing transglycosylase | 2 Undecaprenyl-diphospho-N-acetylmuramoyl-(N-acetylglucosamine)-L-ala-D-glu-meso-2,6-diaminopimeloyl-D-ala-D-ala → 2 H+ + Two linked disacharide pentapeptide murein units (uncrosslinked, middle of chain) + 2 Undecaprenyl diphosphate | extracellular space | - | WP_058381117.1 | -
MCTP1Aex: Murein crosslinking transpeptidase 1A:(A2pm->D-ala) (periplasm) | Two linked disacharide pentapeptide murein units (uncrosslinked, middle of chain) → D-Alanine + Two disacharide linked murein units, pentapeptide crosslinked tetrapeptide (A2pm->D-ala) (middle of chain) | extracellular space | - | WP_058381117.1 | -
MDDCP1ex: Murein D,D-carboxypeptidase (murein5px4p) (periplasm) | H2O + Two disacharide linked murein units, pentapeptide crosslinked tetrapeptide (A2pm->D-ala) (middle of chain) → D-Alanine + Two disacharide linked murein units, tetrapeptide corsslinked tetrapeptide (A2pm->D-ala) (middle of chain) | extracellular space | 3.4.16.4 | WP_083509251.1 | -
MCTP1Bex: Murein crosslinking transpeptidase 1B:(A2pm->A2pm) (periplasm) | Two linked disacharide pentapeptide murein units (uncrosslinked, middle of chain) → D-Alanyl-D-alanine + Two disacharide linked murein units, pentapeptide corsslinked tripeptide (A2pm->A2pm) (middle of chain) | extracellular space | - | WP_058381117.1 | -
MDDCP3ex: Murein D,D-carboxypeptidase (murein5p5p) (periplasm) | H2O + Two linked disacharide pentapeptide murein units (uncrosslinked, middle of chain) → D-Alanine + Two linked disacharide pentapeptide and tetrapeptide murein units (uncrosslinked, middle of chain) | extracellular space | 3.4.16.4 | WP_083509251.1 | -
MDDCP4ex: Murein D,D-carboxypeptidase (murein5p4p) (periplasm) | H2O + Two linked disacharide pentapeptide and tetrapeptide murein units (uncrosslinked, middle of chain) → D-Alanine + Two linked disacharide tetrapeptide murein units (uncrosslinked, middle of chain) | extracellular space | 3.4.16.4 | WP_083509251.1 | -
FACOAL100t2pp: Fatty-acid-CoA ligase (decanoate transport via vectoral Co-A coupling) | ATP [cytosol] + CoA [cytosol] + Decanoate (n-C10:0) [periplasm] + H+ [periplasm] → AMP [cytosol] + Decanoyl-CoA (n-C10:0CoA) [cytosol] + H+ [cytosol] + Diphosphate [cytosol] | several | - | WP_058380714.1 or WP_058381871.1 or WP_058383782.1 | -
FACOAL120t2pp: Fatty-acid-CoA ligase (dodecanoate transport via vectoral Co-A coupling) | ATP [cytosol] + CoA [cytosol] + Dodecanoate (n-C12:0) [periplasm] + H+ [periplasm] → AMP [cytosol] + Dodecanoyl-CoA (n-C12:0CoA) [cytosol] + H+ [cytosol] + Diphosphate [cytosol] | several | - | WP_058380714.1 or WP_058381871.1 or WP_058383782.1 | -
FACOAL140t2pp: Fatty-acid-CoA ligase (tetradecanoate transport via vectoral Co-A coupling) | ATP [cytosol] + CoA [cytosol] + H+ [periplasm] + Tetradecanoate (n-C14:0) [periplasm] → AMP [cytosol] + H+ [cytosol] + Diphosphate [cytosol] + Tetradecanoyl-CoA (n-C14:0CoA) [cytosol] | several | - | WP_058380714.1 or WP_058381871.1 or WP_058383782.1 | -
FACOAE140: Fatty-acid-CoA thioesterase (tetradecanoate) | H2O + Tetradecanoyl-CoA (n-C14:0CoA) → CoA + H+ + Tetradecanoate (n-C14:0) | cytosol | 3.1.2.2 | WP_058382726.1 | -
FACOAL141t2pp: Fatty-acid-CoA ligase (tetradecenoate transport via vectoral Co-A coupling) | ATP [cytosol] + CoA [cytosol] + H+ [periplasm] + Tetradecenoate (n-C14:1) [periplasm] → AMP [cytosol] + H+ [cytosol] + Diphosphate [cytosol] + Tetradecenoyl-CoA (n-C14:1CoA) [cytosol] | several | - | WP_058380714.1 or WP_058381871.1 | -
FACOAE141: Fatty-acid-CoA thioesterase (tetradecenoate) | H2O + Tetradecenoyl-CoA (n-C14:1CoA) → CoA + H+ + Tetradecenoate (n-C14:1) | cytosol | - | - | -
FACOAL160t2pp: Fatty-acid-CoA ligase (hexadecanoate transport via vectoral Co-A coupling) | ATP [cytosol] + CoA [cytosol] + H+ [periplasm] + Hexadecanoate (n-C16:0) [periplasm] → AMP [cytosol] + H+ [cytosol] + Palmitoyl-CoA (n-C16:0CoA) [cytosol] + Diphosphate [cytosol] | several | - | WP_058380714.1 or WP_058381871.1 or WP_058383782.1 | -
FACOAE160: Fatty-acid-CoA thioesterase (hexadecanoate) | H2O + Palmitoyl-CoA (n-C16:0CoA) → CoA + H+ + Hexadecanoate (n-C16:0) | cytosol | 3.1.2.22 | WP_058382726.1 | -
FACOAL161t2pp: Fatty-acid-CoA ligase (hexadecenoate transport via vectoral Co-A coupling) | ATP [cytosol] + CoA [cytosol] + H+ [periplasm] + Hexadecenoate (n-C16:1) [periplasm] → AMP [cytosol] + H+ [cytosol] + Hexadecenoyl-CoA (n-C16:1CoA) [cytosol] + Diphosphate [cytosol] | several | - | WP_058380714.1 or WP_058381871.1 | -
FACOAE161: Fatty-acid-CoA thioesterase (hexadecenoate) | H2O + Hexadecenoyl-CoA (n-C16:1CoA) → CoA + H+ + Hexadecenoate (n-C16:1) | cytosol | - | WP_058382726.1 | -
FACOAL180t2pp: Fatty-acid-CoA ligase (octadecanoate transport via vectoral Co-A coupling) | ATP [cytosol] + CoA [cytosol] + H+ [periplasm] + Octadecanoate (n-C18:0) [periplasm] → AMP [cytosol] + H+ [cytosol] + Diphosphate [cytosol] + Stearoyl-CoA (n-C18:0CoA) [cytosol] | several | - | WP_058380714.1 or WP_058381871.1 | -
FACOAL181t2pp: Fatty-acid-CoA ligase (octadecenoate transport via vectoral Co-A coupling) | ATP [cytosol] + CoA [cytosol] + H+ [periplasm] + Octadecenoate (n-C18:1) [periplasm] → AMP [cytosol] + H+ [cytosol] + Octadecenoyl-CoA (n-C18:1CoA) [cytosol] + Diphosphate [cytosol] | several | - | WP_058380714.1 or WP_058381871.1 | -
FACOAL60t2pp: Fatty-acid-CoA ligase (hexanoate transport via vectoral Co-A coupling) | ATP [cytosol] + CoA [cytosol] + H+ [periplasm] + Hexanoate (n-C6:0) [periplasm] → AMP [cytosol] + H+ [cytosol] + Hexanoyl-CoA (n-C6:0CoA) [cytosol] + Diphosphate [cytosol] | several | - | WP_058380714.1 or WP_058381871.1 or WP_058383782.1 | -
FACOAL80t2pp: Fatty-acid-CoA ligase (octanoate transport via vectoral Co-A coupling) | ATP [cytosol] + CoA [cytosol] + H+ [periplasm] + Octanoate (n-C8:0) [periplasm] → AMP [cytosol] + H+ [cytosol] + Octanoyl-CoA (n-C8:0CoA) [cytosol] + Diphosphate [cytosol] | several | - | WP_058380714.1 or WP_058381871.1 or WP_058383782.1 | -
G1PACT: Glucosamine-1-phosphate N-acetyltransferase | Acetyl-CoA + D-Glucosamine 1-phosphate → N-Acetyl-D-glucosamine 1-phosphate + CoA + H+ | cytosol | 2.3.1.157 | WP_058382227.1 | -
UAGDP: UDP-N-acetylglucosamine diphosphorylase | N-Acetyl-D-glucosamine 1-phosphate + H+ + UTP → Diphosphate + UDP-N-acetyl-D-glucosamine | cytosol | 2.7.7.23 | WP_058382227.1 | -
UAGCVT: UDP-N-acetylglucosamine 1-carboxyvinyltransferase | Phosphoenolpyruvate + UDP-N-acetyl-D-glucosamine → Phosphate + UDP-N-acetyl-3-O-(1-carboxyvinyl)-D-glucosamine | cytosol | 2.5.1.7 | WP_058382948.1 or WP_058382973.1 | -
UAPGR: UDP-N-acetylenolpyruvoylglucosamine reductase | H+ + NADPH + UDP-N-acetyl-3-O-(1-carboxyvinyl)-D-glucosamine → NADP+ + UDP-N-acetylmuramate | cytosol | 1.3.1.98 | WP_058381823.1 | -
UAMAS: UDP-N-acetylmuramoyl-L-alanine synthetase | L-Alanine + ATP + UDP-N-acetylmuramate → ADP + H+ + Phosphate + UDP-N-acetylmuramoyl-L-alanine | cytosol | 6.3.2.8 | WP_058381126.1 | -
UAMAGS: UDP-N-acetylmuramoyl-L-alanyl-D-glutamate synthetase | ATP + D-Glutamate + UDP-N-acetylmuramoyl-L-alanine → ADP + H+ + Phosphate + UDP-N-acetylmuramoyl-L-alanyl-D-glutamate | cytosol | 6.3.2.9 | WP_058383510.1 | -
UAAGDS: UDP-N-acetylmuramoyl-L-alanyl-D-glutamyl-meso-2,6-diaminopimelate synthetase | Meso-2,6-Diaminoheptanedioate + ATP + UDP-N-acetylmuramoyl-L-alanyl-D-glutamate → ADP + H+ + Phosphate + UDP-N-acetylmuramoyl-L-alanyl-D-gamma-glutamyl-meso-2,6-diaminopimelate | cytosol | 6.3.2.13 | WP_058381904.1 or WP_058383427.1 | -
GALUi: UTP-glucose-1-phosphate uridylyltransferase (irreversible) | D-Glucose 1-phosphate + H+ + UTP → Diphosphate + UDPglucose | cytosol | 2.7.7.9 | WP_058383250.1 | -
GF6PTA: Glutamine-fructose-6-phosphate transaminase | D-Fructose 6-phosphate + L-Glutamine → D-Glucosamine 6-phosphate + L-Glutamate | cytosol | 2.6.1.16 | WP_058382123.1 | -
PGAMT: Phosphoglucosamine mutase | D-Glucosamine 1-phosphate ⇌ D-Glucosamine 6-phosphate | cytosol | 5.4.2.10 | WP_058382124.1 | -
GLUR: Glutamate racemase | D-Glutamate ⇌ L-Glutamate | cytosol | 5.1.1.3 | WP_058383656.1 | -
MDDCP5ex: Murein D,D-carboxypeptidase (murein5p3p) (periplasm) | H2O + Two linked disacharide pentapeptide and tripeptide murein units (uncrosslinked, middle of chain) → D-Alanine + Two linked disacharide tetrapeptide and tripeptide murein units (uncrosslinked, middle of chain) | extracellular space | 3.4.16.4 | WP_083509251.1 | -
MI1PP: Myo-inositol 1-phosphatase | H2O + 1D-myo-Inositol 1-phosphate → Myo-Inositol + Phosphate | cytosol | 3.1.3.25 | WP_058383468.1 | -
UDCPDP: Undecaprenyl-diphosphatase | H2O + Undecaprenyl diphosphate → H+ + Phosphate + Undecaprenyl phosphate | cytosol | - | WP_058380839.1 or WP_058381913.1 | -